AGORA2 Fructobacillus pseudoficulneus DSM 15468: Inositol phosphate metabolism
Organism: Fructobacillus pseudoficulneus DSM 15468
3 reactions and 1 gene.

- H2O + 1D-myo-inositol 1-phosphate(2-) => myo-inositol + phosphate in the cytosol. Myo-Inositol 1-Phosphatase (EC 3.1.3.25), encoded by BLW39_RS02365.
- H2O + 1D-myo-inositol 3-phosphate(2-) => myo-inositol + phosphate in the cytosol. Myo-Inositol 3-Phosphatase (EC 3.1.3.25), encoded by BLW39_RS02365.
- H2O + 1D-myo-inositol 4-phosphate(2-) => myo-inositol + phosphate in the cytosol. Myo-Inositol 4-Phosphatase (EC 3.1.3.25), encoded by BLW39_RS02365.